Target: COMMD10
Organism: Homo sapiens
Evidence: text mining, prediction, high-throughput screens or automatic expansion of pathway diagrams; not curated as such by hand
Identifier: Q9Y6G5
Protein name: COMM domain-containing protein 10

Text-mined or predicted regulation:
1. E2F4 (Transcription factor E2F4) regulates transcription of COMMD10 [HTRIdb, PAZAR, DoRothEA confidence D; PMID 17531812]
2. Transcription factors without a cited paper, each regulates transcription of COMMD10: CEBPA, CTCF, ETS1, FOS, FOXA1, GATA2, GATA3, HNF4A, MITF, RUNX1, SOX2, SPI1 [PAZAR, DoRothEA confidence D]